Menaquinone biosynthesis in Pseudohoeflea suaedae

Class: Quinol/quinone metabolism. Proteins placed by automatic annotation (unreviewed entries).

Sub-pathway: menaquinol from 1,4-dihydroxy-2-naphthoate
Step 2 of 2: demethylmenaquinone methyltransferase (EC 2.1.1.163); 2-methoxy-6-polyprenyl-1,4-benzoquinol methylase (EC 2.1.1.201). Genes: ubiE (E2A64_02615, A0A4R5PMC5)
  a 2-demethylmenaquinol + S-adenosyl-L-methionine = a menaquinol + S-adenosyl-L-homocysteine + H(+) [RHEA:42640]
  a 2-methoxy-6-(all-trans-polyprenyl)benzene-1,4-diol + S-adenosyl-L-methionine = a 5-methoxy-2-methyl-3-(all-trans-polyprenyl)benzene-1,4-diol + S-adenosyl-L-homocysteine + H(+) [RHEA:28286]
